UMP biosynthesis via de novo pathway in Marinobacter flavimaris

Class: Pyrimidine metabolism. Proteins placed by automatic annotation (unreviewed entries).

Sub-pathway: (S)-dihydroorotate from bicarbonate
Step 1 of 3: carbamoyl-phosphate synthase (glutamine-hydrolyzing) (EC 6.3.5.5); glutaminase (EC 3.5.1.2). Genes: carA (DXI23_11475, A0A3D8H351)
  hydrogencarbonate + L-glutamine + 2 ATP + H2O = carbamoyl phosphate + L-glutamate + 2 ADP + phosphate + 2 H(+) [RHEA:18633]
  L-glutamine + H2O = L-glutamate + NH4(+) [RHEA:15889]
Step 1 of 3: carbamoyl-phosphate synthase (glutamine-hydrolyzing) (EC 6.3.5.5); carbamoyl-phosphate synthase (ammonia) (EC 6.3.4.16). Genes: carB (DXI23_11470, A0A3D8H4B9), carB (DXI23_03590, A0A3D8H7Q3)
  hydrogencarbonate + L-glutamine + 2 ATP + H2O = carbamoyl phosphate + L-glutamate + 2 ADP + phosphate + 2 H(+) [RHEA:18633]
  hydrogencarbonate + NH4(+) + 2 ATP = carbamoyl phosphate + 2 ADP + phosphate + 2 H(+) [RHEA:18029]
Step 2 of 3: aspartate carbamoyltransferase (EC 2.1.3.2). Genes: pyrB (DXI23_14235, A0A3D8H0W5)
  carbamoyl phosphate + L-aspartate = N-carbamoyl-L-aspartate + phosphate + H(+) [RHEA:20013]
Step 3 of 3: dihydroorotase (EC 3.5.2.3). Genes: pyrC (DXI23_19525, A0A3D8GYW4)
  (S)-dihydroorotate + H2O = N-carbamoyl-L-aspartate + H(+) [RHEA:24296]

Sub-pathway: orotate from (S)-dihydroorotate (quinone route)
Step 1 of 1: dihydroorotate dehydrogenase (quinone) (EC 1.3.5.2). Genes: pyrD (DXI23_15850, A0A3D8GZM3)
  (S)-dihydroorotate + a quinone = orotate + a quinol [RHEA:30187]

Sub-pathway: UMP from orotate
Step 1 of 2: orotate phosphoribosyltransferase (EC 2.4.2.10). Genes: pyrE (DXI23_17915, A0A3D8GZF6)
  orotidine 5'-phosphate + diphosphate = orotate + 5-phospho-alpha-D-ribose 1-diphosphate [RHEA:10380]
Step 2 of 2: orotidine-5'-phosphate decarboxylase (EC 4.1.1.23). Genes: pyrF (DXI23_15885, A0A3D8GZG8)
  orotidine 5'-phosphate + H(+) = UMP + CO2 [RHEA:11596]

Not placed at a step:
Other members. Genes: DXI23_13000 (A0A3D8H1Y7)
